Ferroptosis - Alligator sinensis (Chinese alligator)
KEGG pathway asn04216
Organism: Alligator sinensis (Chinese alligator) (Eukaryotes > Animals > Reptiles > Crocodylia)
Derived from the reference map by orthology, which does not show that the pathway is active here.
Class: Cellular Processes > Cell growth and death

Ferroptosis is a regulated form of cell death and characterized by a production of reactive oxygen species (ROS) from accumulated iron and lipid peroxidation. It can be induced by experimental compounds (e.g.,erastin, RSL3) or clinical drugs(e.g., sulfasalazine, sorafenib) in cancer cell and certain normal cells. It is involved in multiple physiological and pathological processes, such as cancer cell death, neurodegenerative disease, tissue damage and acute renal failure.

## Interactions and regulation (reference wiring, genes placed by orthology)
* Key: -> activation, -| inhibition, => induced expression, =| repressed expression, --- binding, -+- dissociation, ..> indirect effect, -/- lost interaction, ... state change.
* Erastin -| the complex of SLC7A11/102384178 [SLC7A11] + SLC3A2
* Sorafenib (USAN/INN) -| the complex of SLC7A11/102384178 [SLC7A11] + SLC3A2
* L-Glutamate -| the complex of SLC7A11/102384178 [SLC7A11] + SLC3A2
* Sulfasalazine (USP/INN) -| the complex of SLC7A11/102384178 [SLC7A11] + SLC3A2
* SLC3A2 --- SLC7A11/102384178 [SLC7A11]
* TP53 =| SLC7A11/102384178 [SLC7A11]
* RSL3 -| GPX4
* Fe3+ --- 102384825 [TF]/102385079 [TF]
* 102384825 [TF]/102385079 [TF] --- TFRC
* TFRC --- 102384825 [TF]/102385079 [TF]
* PCBP2 --- Fe2+
* VDAC2/VDAC3 -> Hydroxyl radical/Hydrogen peroxide (indirect effect)
* CYBB -> Hydroxyl radical/Hydrogen peroxide (indirect effect)
* Fe3+ --- FTH1/102371719 [FTH1]/102373181 [FTH1]
* NCOA4 --- FTH1/102371719 [FTH1]/102373181 [FTH1]

## Genes
* HMOX1 (102373399): heme oxygenase 1 [K00510; EC 1.14.14.18]
* 102371719: ferritin heavy chain B-like [K00522; EC 1.16.3.1]
* 102373181: ferritin heavy chain A isoform X2 [K00522; EC 1.16.3.1]
* FTH1 (102383483): ferritin heavy chain [K00522; EC 1.16.3.1]
* SAT1 (102375486): diamine acetyltransferase 1 [K00657; EC 2.3.1.57]
* 112548333: diamine acetyltransferase 2-like [K00657; EC 2.3.1.57]
* 112548701: diamine acetyltransferase 2-like isoform X1 [K00657; EC 2.3.1.57]
* ACSL5 (102372805): long-chain-fatty-acid--CoA ligase 5 [K01897; EC 6.2.1.3]
* ACSL4 (102378641): long-chain-fatty-acid--CoA ligase 4 isoform X1 [K01897; EC 6.2.1.3]
* 102380144: long-chain-fatty-acid--CoA ligase 3-like [K01897; EC 6.2.1.3]
* ACSL1 (102382072): long-chain-fatty-acid--CoA ligase 1 isoform X1 [K01897; EC 6.2.1.3]
* ACSL6 (102384745): long-chain-fatty-acid--CoA ligase 6 [K01897; EC 6.2.1.3]
* TP53 (102376594): cellular tumor antigen p53 isoform X2 [K04451]
* GPX4 (102386897): phospholipid hydroperoxide glutathione peroxidase [K05361; EC 1.11.1.12]
* PRNP (102374683): major prion protein homolog [K05634]
* TFRC (102379517): transferrin receptor protein 1 [K06503]
* SLC3A2 (102372110): 4F2 cell-surface antigen heavy chain [K06519]
* ATG7 (102375484): ubiquitin-like modifier-activating enzyme ATG7 isoform X1 [K08337]
* ATG5 (102386084): autophagy protein 5 isoform X1 [K08339]
* NCOA4 (102373913): nuclear receptor coactivator 4 [K09289]
* STEAP3 (102368009): metalloreductase STEAP3 isoform X1 [K10142; EC 1.16.1.-]
* MAP1LC3C (102369726): microtubule-associated proteins 1A/1B light chain 3C [K10435]
* 102377513: microtubule-associated proteins 1A/1B light chain 3C-like [K10435]
* MAP1LC3A (102377782): microtubule-associated proteins 1A/1B light chain 3A [K10435]
* MAP1LC3B (102381056): microtubule-associated proteins 1A/1B light chain 3B isoform X1 [K10435]
* 102388014: microtubule-associated proteins 1A/1B light chain 3C-like [K10435]
* GCLC (102370232): glutamate--cysteine ligase catalytic subunit [K11204; EC 6.3.2.2]
* GCLM (102387176): glutamate--cysteine ligase regulatory subunit [K11205]
* PCBP2 (102368383): poly(rC)-binding protein 2 isoform X2 [K13162]
* LPCAT3 (102373866): lysophospholipid acyltransferase 5 isoform X4 [K13515; EC 2.3.1.23, 2.3.1.-]
* CP (102370667): ceruloplasmin [K13624; EC 1.16.3.1]
* SLC7A11 (102378100): cystine\/glutamate transporter [K13869]
* 102384178: LOW QUALITY PROTEIN: cystine\/glutamate transporter-like [K13869]
* SLC40A1 (102386470): solute carrier family 40 member 1 isoform X1 [K14685]
* SLC39A8 (102370497): zinc transporter ZIP8 [K14714]
* SLC39A14 (102372901): LOW QUALITY PROTEIN: zinc transporter ZIP14 [K14720]
* 102384825: ovotransferrin-like [K14736]
* 102385079: ovotransferrin-like isoform X1 [K14736]
* VDAC2 (102381104): voltage-dependent anion-selective channel protein 2 isoform X1 [K15040]
* VDAC3 (102370144): voltage-dependent anion-selective channel protein 3 [K15041]
* SLC11A2 (102388285): natural resistance-associated macrophage protein 2 isoform X3 [K21398]
* CYBB (102373183): cytochrome b-245 heavy chain isoform X1 [K21421; EC 1.-.-.-]
* GSS (102382282): glutathione synthetase isoform X1 [K21456; EC 6.3.2.3]
